NPM1: predicted functional interactions
Reactome functional interaction network. Organism: Homo sapiens.

- NPM1 has a predicted functional interaction (classifier score) with AATF (0.88), ACTC1 (0.88), AHCTF1 (0.88), AIMP2 (0.89), AIP (0.88), ANXA2 (0.92), APEX1 (0.90), API5 (0.88), ATR (0.91), AURKA (0.89), BAG2 (0.88), BAZ1B (0.88), BRCA1 (0.93), BRCA2 (0.88), BRD7 (0.88), CALR (0.95), CAND1 (0.88), CASKIN1 (0.91), CBX3 (0.93), CBX8 (0.88), CCNT1 (0.88), CCT2 (0.91), CCT4 (0.88), CDC5L (0.88), CDK1 (0.88), CDK2 (0.95), CDK9 (0.88), CFL1 (0.90), CHAF1A (0.91), CHD3 (0.88), CHD4 (0.88), CHEK1 (0.90), CLTC (0.88), COPB1 (0.88), COPG1 (0.89), CSNK2A1 (0.90), CSNK2A2 (0.91), CTTN (0.88), CUL4A (0.88), DDX21 (0.91), DDX3X (0.91), DNAJA1 (0.88), EBNA1BP2 (0.90), EEF1D (0.92), EEF2 (0.97), EIF2S1 (0.91), EIF3E (0.89), EIF4A1 (0.92), EIF5A (0.93), EIF6 (0.88), EXOSC10 (0.88), FANCD2 (0.93), FBL (0.94), FBXW7 (0.93), FLNA (0.88), FLNB (0.88), FUS (0.88), FZR1 (0.91), GAPDH (0.91), GID8 (0.91), GTF3C4 (0.88), H1-1 (0.88), H1-10 (0.88), H1-2 (0.88), H1-3 (0.88), H2AX (0.91), HDAC1 (0.89), HDAC2 (0.91), HMGA1 (0.91), HMGB1 (0.89), HNRNPC (0.95), HNRNPD (0.94), HNRNPU (0.91), HP1BP3 (0.88), HSBP1 (0.91), HSP90AA1 (0.93), HSP90AB1 (0.96), HSPA1A (0.88), HSPA5 (0.94), HSPA9 (0.90), HUWE1 (0.88), IPO5 (0.96), IPO9 (0.90), JUP (0.88), KIF14 (0.89), KIF22 (0.88), KPNA1 (0.93), KPNA2 (0.90), KPNA3 (0.91), LMNA (0.89), MALT1 (0.91), MYBBP1A (0.89), NAP1L1 (0.91), NAT10 (0.91), NOB1 (0.88), NONO (0.94), NOP2 (0.88), NOP56 (0.92), NPM3 (0.94), NUDT21 (0.88), PA2G4 (0.88), PARK7 (0.90), PARP1 (0.90), PBRM1 (0.88), PCBP1 (0.89), PFN1 (0.88), PKM (0.91), PNO1 (0.89), POLR2E (0.88), POTEF (0.93), PPIA (0.96), PPP1R12A (0.89), PRC1 (0.90), PRKDC (0.92), PRPF6 (0.88), PTBP1 (0.88), RACK1 (0.92), RAD50 (0.88), RCOR1 (0.88), RFC1 (0.88), RFC2 (0.90), RFC3 (0.90), RFC4 (0.90), RFC5 (0.90), RPA1 (0.88), RPA2 (0.89), RPA3 (0.89), RPL10 (0.93), RPL11 (0.93), RPL14 (0.91), RPL23 (0.90), RPL26L1 (0.88), RPL5 (0.96), RPL7 (0.96), RPS11 (0.88), RPS13 (0.90), RPS14 (0.89), RPS15 (0.91), RPS15A (0.91), RPS16 (0.88), RPS17 (0.90), RPS19 (0.90), RPS23 (0.91), RPS24 (0.93), RPS25 (0.90), RPS27 (0.94), RPS27A (0.90), RPS28 (0.93), RPS3 (0.96), RPS3A (0.95).
- NPM1 has a predicted functional interaction (classifier score) with RPS4X (0.89), RPS5 (0.93), RPS6 (0.95), RPS7 (0.94), RPS8 (0.93), RPS9 (0.88), RRP1B (0.88), RSL24D1 (0.92), SNRPD1 (0.88), SP1 (0.91), SQSTM1 (0.88), SSB (0.95), SSRP1 (0.92), SUPT16H (0.90), TARDBP (0.91), TBL3 (0.88), TCP1 (0.91), TOP1 (0.88), TOP2A (0.91), TOP2B (0.88), TP53 (0.93), TRIM21 (0.88), TRIM28 (0.93), TRIP12 (0.88), TRRAP (0.88), U2AF2 (0.88), UTP18 (0.90), VCP (0.93), VDAC1 (0.89), WDR3 (0.90), WDR36 (0.88), WDR5 (0.88), XPO1 (0.89), XRCC5 (0.91), XRCC6 (0.93), YBX1 (0.95), YWHAE (0.94), YWHAQ (0.89), YWHAZ (0.88).